Organism: Mus musculus (translated from human by orthology)
Modification: phosphorylation
Evidence: text mining, prediction, high-throughput screens or automatic expansion of pathway diagrams; not curated as such by hand; the effect may be indirect

Proteins and sites reported downstream:
- Myod1: Ser37 [REACH; PMID 32903585]

Upstream protein: Ccnt2
Protein name: Cyclin-T2